Path2Models BMID000000142467: Styrene degradation
Organism: Oryza sativa subsp. japonica
2 reactions and 2 genes.
The model assigns no subsystems; reactions are grouped by the KEGG pathway of their KEGG reaction, so a group may be only a fragment of its pathway. Arrows are two-way because the pipeline did not curate directions.

- H(+) + 4-maleylacetoacetate <=> homogentisate + dioxygen in the intracellular. Homogentisate:oxygen 1,2-oxidoreductase (decyclizing) (EC 1.13.11.5), encoded by Os06t0103300_01.
- H2O + 4-fumarylacetoacetate(2-) <=> H(+) + acetoacetate + fumarate(2-) in the intracellular. 4-fumarylacetoacetate fumarylhydrolase (EC 3.7.1.2), encoded by Os02t0196800_01.

Genes: Os06t0103300_01, Os02t0196800_01